A KEGG organism pathway
Organism: Parasphingorhabdus cellanae (Prokaryotes > Bacteria > Alphaproteobacteria > Parasphingorhabdus)
Projected from a reference pathway through KEGG orthologs, so not all of it need apply to this organism.
Only part of this genome's gene assignments is listed here.

[Reaction sequence 1 (genes listed for only part of it)]
1) Pyruvate => (R)-2-Methylmalate. Reaction R07399.
2) (R)-2-Methylmalate <=> 2-Methylmaleate. (R)-2-Methylmalate <=> 2-Methylmaleate + H2O (R03896, EC 4.2.1.35). Catalysed by 3-isopropylmalate/(R)-2-methylmalate dehydratase large subunit: leuC (J4G78_06180), J4G78_12950; 3-isopropylmalate/(R)-2-methylmalate dehydratase small subunit: leuD (J4G78_06170), leuD (J4G78_12945).
3) 2-Methylmaleate <=> D-erythro-3-Methylmalate. 2-Methylmaleate + H2O <=> D-erythro-3-Methylmalate (R03898, EC 4.2.1.35). Catalysed by 3-isopropylmalate/(R)-2-methylmalate dehydratase large subunit: leuC, J4G78_12950; 3-isopropylmalate/(R)-2-methylmalate dehydratase small subunit: leuD.
4) D-erythro-3-Methylmalate <=> 2-Oxobutanoate. 2-Oxobutanoate + CO2 + NADH + H+ <=> D-erythro-3-Methylmalate + NAD+ (R00994, EC 1.1.1.85). Catalysed by 3-isopropylmalate dehydrogenase: leuB (J4G78_17885).

[Further reactions]
Pyruvate => (S)-2-Acetolactate. (S)-2-Acetolactate + CO2 <=> 2 Pyruvate (R00226, EC 2.2.1.6). Catalysed by acetolactate synthase I/II/III large subunit: J4G78_01850, J4G78_14035, J4G78_15000, J4G78_16805; acetolactate synthase I/III small subunit: ilvN (J4G78_01855).
Itaconate <=> Itaconyl-CoA. ATP + Itaconate + CoA <=> ADP + Orthophosphate + Itaconyl-CoA (R02404, EC 6.2.1.5). Catalysed by succinyl-CoA synthetase alpha subunit: sucD (J4G78_11655); succinyl-CoA synthetase beta subunit: sucC (J4G78_10425).
(3S)-Citramalyl-CoA <=> Pyruvate. (3S)-Citramalyl-CoA <=> Acetyl-CoA + Pyruvate (R00237, EC 4.1.3.25). Catalysed by (S)-citramalyl-CoA lyase: J4G78_13060.
(3S)-Citramalyl-CoA <=> Itaconyl-CoA. (3S)-Citramalyl-CoA <=> Itaconyl-CoA + H2O (R02491, EC 4.2.1.56). Catalysed by itaconyl-CoA hydratase: J4G78_13065.

Name of this pathway: C5-Branched dibasic acid metabolism - Parasphingorhabdus cellanae
KEGG pathway parj00660
Class: Metabolism > Carbohydrate metabolism
